Snx20
Organism: Rattus norvegicus (translated from human by orthology)
Evidence: text mining, prediction, high-throughput screens or automatic expansion of pathway diagrams; not curated as such by hand
Identifier: Q5BK61
Protein name: Sorting nexin-20

Text-mined or predicted regulation:
Transcription factors without a cited paper, each regulates transcription of Snx20: A0A8I5ZMQ8 [ENCODE-distal, PAZAR, DoRothEA confidence D]; A6ILF7, A6JIQ4, A6KID6, Batf, Ep300, Jund, Max, Rad21, Smc3, Sp1, Yy1 [ENCODE-distal]; Egr1, Hnf4a [PAZAR, DoRothEA confidence D]